L-arginine biosynthesis in Deinococcus koreensis

Class: Amino-acid biosynthesis. Proteins placed by automatic annotation (unreviewed entries).

Sub-pathway: N(2)-acetyl-L-ornithine from L-glutamate
Step 1 of 4: amino-acid N-acetyltransferase (EC 2.3.1.1); glutamate N-acetyltransferase (EC 2.3.1.35). Genes: argJ (CVO96_15470, A0A2K3V198)
  L-glutamate + acetyl-CoA = N-acetyl-L-glutamate + CoA + H(+) [RHEA:24292]
  N(2)-acetyl-L-ornithine + L-glutamate = N-acetyl-L-glutamate + L-ornithine [RHEA:15349]
Step 2 of 4: acetylglutamate kinase (EC 2.7.2.8). Genes: argB (CVO96_03190, A0A2K3V224)
  N-acetyl-L-glutamate + ATP = N-acetyl-L-glutamyl 5-phosphate + ADP [RHEA:14629]
Step 3 of 4: N-acetyl-gamma-glutamyl-phosphate reductase (EC 1.2.1.38). Genes: argC (CVO96_04685, A0A2K3UW59)
  N-acetyl-L-glutamate 5-semialdehyde + phosphate + NADP(+) = N-acetyl-L-glutamyl 5-phosphate + NADPH + H(+) [RHEA:21588]

Sub-pathway: carbamoyl phosphate from bicarbonate
Step 1 of 1: carbamoyl-phosphate synthase (glutamine-hydrolyzing) (EC 6.3.5.5). Genes: carA (CVO96_05515, A0A2K3UWI9)
  hydrogencarbonate + L-glutamine + 2 ATP + H2O = carbamoyl phosphate + L-glutamate + 2 ADP + phosphate + 2 H(+) [RHEA:18633]
  L-glutamine + H2O = L-glutamate + NH4(+) [RHEA:15889]
Step 1 of 1: carbamoyl-phosphate synthase (glutamine-hydrolyzing) (EC 6.3.5.5); carbamoyl-phosphate synthase (ammonia) (EC 6.3.4.16). Genes: carB (CVO96_07625, A0A2K3UXM4)
  hydrogencarbonate + L-glutamine + 2 ATP + H2O = carbamoyl phosphate + L-glutamate + 2 ADP + phosphate + 2 H(+) [RHEA:18633]
  hydrogencarbonate + NH4(+) + 2 ATP = carbamoyl phosphate + 2 ADP + phosphate + 2 H(+) [RHEA:18029]

Sub-pathway: L-arginine from L-ornithine and carbamoyl phosphate
Step 2 of 3: argininosuccinate synthase (EC 6.3.4.5). Genes: argG (CVO96_07570, A0A2K3UXJ5)
  L-citrulline + L-aspartate + ATP = 2-(N(omega)-L-arginino)succinate + AMP + diphosphate + H(+) [RHEA:10932]
Step 3 of 3: argininosuccinate lyase (EC 4.3.2.1). Genes: argH (CVO96_07550, A0A2K3UXJ9)
  2-(N(omega)-L-arginino)succinate = fumarate + L-arginine [RHEA:24020]

Not placed at a step:
Other members. Genes: argR (CVO96_11285, A0A2K3UZA4)
